Porphyrin metabolism - Pectobacterium cacticida
KEGG pathway pcac00860
Organism: Pectobacterium cacticida (Prokaryotes > Bacteria > Enterobacteria > Pectobacterium)
Projected from a reference pathway through KEGG orthologs, so not all of it need apply to this organism.
Class: Metabolism > Metabolism of cofactors and vitamins

Heme biosynthesis, plants and bacteria, glutamate => heme (module M00121, complete in this genome):
Step 1: L-Glutamate => L-Glutamyl-tRNA(Glu). tRNA(Glu) + L-Glutamate + ATP <=> L-Glutamyl-tRNA(Glu) + Diphosphate + AMP (R05578, EC 6.1.1.17). Catalysed by glutamyl-tRNA synthetase: gltX (OI450_13330).
Step 2: L-Glutamyl-tRNA(Glu) => (S)-4-Amino-5-oxopentanoate. L-Glutamyl-tRNA(Glu) + NADPH + H+ <=> (S)-4-Amino-5-oxopentanoate + tRNA(Glu) + NADP+ (R04109, EC 1.2.1.70). Catalysed by glutamyl-tRNA reductase: hemA (OI450_09310).
Step 3: (S)-4-Amino-5-oxopentanoate => 5-Aminolevulinate. 5-Aminolevulinate <=> (S)-4-Amino-5-oxopentanoate (R02272, EC 5.4.3.8). Catalysed by glutamate-1-semialdehyde 2,1-aminomutase: hemL (OI450_13465).
Step 4: 5-Aminolevulinate => Porphobilinogen. 2 5-Aminolevulinate <=> Porphobilinogen + 2 H2O (R00036, EC 4.2.1.24). Catalysed by porphobilinogen synthase: hemB (OI450_02280).
Step 5: Porphobilinogen => Hydroxymethylbilane. 4 Porphobilinogen + H2O <=> Hydroxymethylbilane + 4 Ammonia (R00084, EC 2.5.1.61). Catalysed by hydroxymethylbilane synthase: hemC (OI450_02090).
Step 6: Hydroxymethylbilane => Uroporphyrinogen III. Hydroxymethylbilane <=> Uroporphyrinogen III + H2O (R03165, EC 4.2.1.75). Catalysed by uroporphyrinogen-III synthase: hemD (OI450_02085).
Step 7: Uroporphyrinogen III => Coproporphyrinogen III. Uroporphyrinogen III <=> Coproporphyrinogen III + 4 CO2 (R03197, EC 4.1.1.37). Catalysed by uroporphyrinogen decarboxylase: hemE (OI450_16630).
Step 8: Coproporphyrinogen III => Protoporphyrinogen IX. Coproporphyrinogen III + Oxygen <=> Protoporphyrinogen IX + 2 CO2 + 2 H2O (R03220, EC 1.3.3.3). Catalysed by coproporphyrinogen III oxidase: hemF (OI450_15985). Alternatively: Coproporphyrinogen III + 2 S-Adenosyl-L-methionine <=> Protoporphyrinogen IX + 2 CO2 + 2 L-Methionine + 2 5'-Deoxyadenosine (R06895, EC 1.3.98.3). Catalysed by oxygen-independent coproporphyrinogen III oxidase: hemN (OI450_18240).
Step 9: Protoporphyrinogen IX => Protoporphyrin. Protoporphyrinogen IX + 3 Quinone <=> Protoporphyrin + 3 Hydroquinone (R09489, EC 1.3.5.3). Catalysed by menaquinone-dependent protoporphyrinogen oxidase: hemG (OI450_02315).
Step 10: Protoporphyrin => Heme. Protoporphyrin + Fe2+ <=> Heme + 2 H+ (R00310, EC 4.98.1.1). Catalysed by protoporphyrin/coproporphyrin ferrochelatase: hemH (OI450_04755).

Siroheme biosynthesis, glutamyl-tRNA => siroheme (module M00846, complete in this genome):
Step 1: L-Glutamyl-tRNA(Glu) => (S)-4-Amino-5-oxopentanoate. Reaction R04109 (hemA), as in step 2 of module M00121.
Step 2: (S)-4-Amino-5-oxopentanoate => 5-Aminolevulinate. Reaction R02272 (hemL), as in step 3 of module M00121.
Step 3: 5-Aminolevulinate => Porphobilinogen. Reaction R00036 (hemB), as in step 4 of module M00121.
Step 4: Porphobilinogen => Hydroxymethylbilane. Reaction R00084 (hemC), as in step 5 of module M00121.
Step 5: Hydroxymethylbilane => Uroporphyrinogen III. Reaction R03165 (hemD), as in step 6 of module M00121.
Step 6: Uroporphyrinogen III => Precorrin 2. 2 S-Adenosyl-L-methionine + Uroporphyrinogen III <=> 2 S-Adenosyl-L-homocysteine + Precorrin 2 (R03194, EC 2.1.1.107). Catalysed by uroporphyrin-III C-methyltransferase / precorrin-2 dehydrogenase / sirohydrochlorin ferrochelatase: cysG (OI450_16880), cysG (OI450_13755); uroporphyrin-III C-methyltransferase: cobA (OI450_11665); uroporphyrin-III C-methyltransferase: hemX (OI450_02080).
Step 7: Precorrin 2 => Sirohydrochlorin. Precorrin 2 + NAD+ <=> Sirohydrochlorin + NADH + H+ (R03947, EC 1.3.1.76). Catalysed by uroporphyrin-III C-methyltransferase / precorrin-2 dehydrogenase / sirohydrochlorin ferrochelatase: cysG.
Step 8: Sirohydrochlorin => Siroheme. Siroheme + 2 H+ <=> Fe2+ + Sirohydrochlorin (R02864, EC 4.99.1.4). Catalysed by uroporphyrin-III C-methyltransferase / precorrin-2 dehydrogenase / sirohydrochlorin ferrochelatase: cysG.

Further reactions:
  Cob(II)yrinate a,c diamide => Adenosyl cobyrinate a,c diamide. 2 ATP + 2 Cob(II)yrinate a,c diamide + [Reduced NADPH---hemoprotein reductase] <=> 2 Triphosphate + 2 Adenosyl cobyrinate a,c diamide + [Oxidized NADPH---hemoprotein reductase] (R12184, EC 2.5.1.17). Catalysed by cob(I)alamin adenosyltransferase: cobO (OI450_09605).
  Coproporphyrin III => Fe-coproporphyrin III. Fe-coproporphyrin III + 2 H+ <=> Coproporphyrin III + Fe2+ (R11329, EC 4.99.1.9). Catalysed by protoporphyrin/coproporphyrin ferrochelatase: hemH.
  Cob(I)yrinate a,c diamide => Adenosyl cobyrinate a,c diamide. Cob(I)yrinate a,c diamide + ATP <=> Adenosyl cobyrinate a,c diamide + Triphosphate (R05220, EC 2.5.1.17). Catalysed by cob(I)alamin adenosyltransferase: cobO.
  Uroporphyrinogen I => Coproporphyrinogen I. Uroporphyrinogen I <=> Coproporphyrinogen I + 4 CO2 (R04972, EC 4.1.1.37). Catalysed by uroporphyrinogen decarboxylase: hemE.
  Fe2+ => Fe3+. Oxygen + 4 Fe2+ + 4 H+ <=> 4 Fe3+ + 2 H2O (R00078, EC 1.16.3.1). Catalysed by bacterioferritin: bfr (OI450_01480).
  Heme => Heme O. Heme + H2O + trans,trans-Farnesyl diphosphate <=> Heme O + Diphosphate (R07411, EC 2.5.1.141). Catalysed by heme o synthase: cyoE (OI450_04540).
  Cob(I)alamin => Cobamide coenzyme. ATP + Cob(I)alamin <=> Triphosphate + Cobamide coenzyme (R01492, EC 2.5.1.17). Catalysed by cob(I)alamin adenosyltransferase: cobO.
  Cobinamide => Adenosyl cobinamide. ATP + Cobinamide <=> Triphosphate + Adenosyl cobinamide (R07268, EC 2.5.1.17). Catalysed by cob(I)alamin adenosyltransferase: cobO.

Modules complete in this genome:
  Heme biosynthesis, plants and bacteria, glutamate => heme (M00121)
  Siroheme biosynthesis, glutamyl-tRNA => siroheme (M00846)
